Organism: Actinidia chinensis
Source: MapMan bin assignment (PLAZA 5.0)

Ornithine (14):
Actinidia03377, Actinidia03569, Actinidia05298, Actinidia13127, Actinidia13128, Actinidia14156, Actinidia16425, Actinidia17845, Actinidia17846, Actinidia17880, Actinidia18227, Actinidia25960, Actinidia28173, Actinidia32841

Arginine (8):
Actinidia29814, Actinidia10274, Actinidia24075, Actinidia33569, Actinidia09819, Actinidia25590, Actinidia06664, Actinidia03749

Gamma-aminobutyrate (3):
Actinidia01593, Actinidia37483, Actinidia37484

Proline (4):
Actinidia05329, Actinidia13892, Actinidia39173, Actinidia39586

MapMan bin: Amino acid metabolism > biosynthesis > glutamate family > glutamate-derived amino acids
Identifier: 4.1.1.1
Parent bin: Amino acid metabolism > biosynthesis > glutamate family
Child terms with annotated genes: Amino acid metabolism > biosynthesis > glutamate family > glutamate-derived amino acids > ornithine (14); Amino acid metabolism > biosynthesis > glutamate family > glutamate-derived amino acids > arginine (8); Amino acid metabolism > biosynthesis > glutamate family > glutamate-derived amino acids > gamma-aminobutyrate (GABA) (3); Amino acid metabolism > biosynthesis > glutamate family > glutamate-derived amino acids > proline (4)
